Arginine biosynthesis - Alteromonas sp. Mac2
KEGG pathway alz00220
Organism: Alteromonas sp. Mac2 (Prokaryotes > Bacteria > other Gammaproteobacteria > Alteromonas)
Genes are placed on KEGG's reference pathway by orthology. The organism may not use every step.
Class: Metabolism > Amino acid metabolism

[Ornithine biosynthesis, glutamate => ornithine (module M00028, partly present)]
(1) L-Glutamate => N-Acetyl-L-glutamate. Acetyl-CoA + L-Glutamate <=> CoA + N-Acetyl-L-glutamate (R00259, EC 2.3.1.1). Catalysed by amino-acid N-acetyltransferase: AV940_02175.
(2) N-Acetyl-L-glutamate => N-Acetyl-L-glutamate 5-phosphate. ATP + N-Acetyl-L-glutamate <=> ADP + N-Acetyl-L-glutamate 5-phosphate (R02649, EC 2.7.2.8). Catalysed by acetylglutamate kinase: AV940_02195.
(3) N-Acetyl-L-glutamate 5-phosphate => N-Acetyl-L-glutamate 5-semialdehyde. N-Acetyl-L-glutamate 5-semialdehyde + Orthophosphate + NADP+ <=> N-Acetyl-L-glutamate 5-phosphate + NADPH + H+ (R03443, EC 1.2.1.38). Catalysed by N-acetyl-gamma-glutamyl-phosphate reductase: AV940_02200.
(4) N-Acetyl-L-glutamate 5-semialdehyde => N-Acetylornithine. N-Acetylornithine + 2-Oxoglutarate <=> N-Acetyl-L-glutamate 5-semialdehyde + L-Glutamate (R02283, EC 2.6.1.11). Catalysed by acetylornithine/N-succinyldiaminopimelate aminotransferase: AV940_02035.
(5) N-Acetylornithine => L-Ornithine. Reaction R00669 or R02282. No gene is listed for this step.

[Ornithine-ammonia cycle (module M00978, partly present)]
(1) Ammonia => L-Glutamine. ATP + L-Glutamate + Ammonia <=> ADP + Orthophosphate + L-Glutamine (R00253, EC 6.3.1.2). Catalysed by glutamine synthetase: glnA (AV940_15795).
(2) L-Glutamine => Carbamoyl phosphate. 2 ATP + L-Glutamine + HCO3- + H2O <=> 2 ADP + Orthophosphate + L-Glutamate + Carbamoyl phosphate (R00575, EC 6.3.5.5). Catalysed by carbamoyl-phosphate synthase large subunit: carB (AV940_07970); carbamoyl-phosphate synthase small subunit: AV940_07975.
(3) Carbamoyl phosphate => L-Citrulline. Carbamoyl phosphate + L-Ornithine <=> Orthophosphate + L-Citrulline (R01398, EC 2.1.3.3). Catalysed by ornithine carbamoyltransferase: AV940_02190.
(4) L-Citrulline => N-(L-Arginino)succinate. ATP + L-Citrulline + L-Aspartate <=> AMP + Diphosphate + N-(L-Arginino)succinate (R01954, EC 6.3.4.5). Catalysed by argininosuccinate synthase: AV940_02185.
(5) N-(L-Arginino)succinate => L-Arginine. Reaction R01086. No gene is listed for this step.
(6) L-Arginine => CO2 + Ammonia. Reaction R13308. No gene is listed for this step.

[Further reactions]
* L-Glutamate <=> Ammonia. L-Glutamate + NAD+ + H2O <=> 2-Oxoglutarate + Ammonia + NADH + H+ (R00243, EC 1.4.1.2). Catalysed by glutamate dehydrogenase: AV940_05210.
* L-Glutamine => Ammonia. L-Glutamine + H2O <=> L-Glutamate + Ammonia (R00256, EC 3.5.1.2, 6.3.5.5). Catalysed by glutaminase: AV940_13430; carbamoyl-phosphate synthase large subunit: carB; carbamoyl-phosphate synthase small subunit: AV940_07975.
* 2-Oxoglutarate => L-Glutamate. L-Alanine + 2-Oxoglutarate <=> Pyruvate + L-Glutamate (R00258, EC 2.6.1.2). Catalysed by alanine-synthesizing transaminase: AV940_06195.
* 2-Oxoglutarate => L-Glutamate. L-Aspartate + 2-Oxoglutarate <=> Oxaloacetate + L-Glutamate (R00355, EC 2.6.1.1). Catalysed by aspartate aminotransferase: AV940_06025.
